Nucleotide salvage pathway in Cutibacterium acnes PA 12 1 L1
Subsystem of AGORA2 Cutibacterium acnes PA 12 1 L1, a genome-scale metabolic model of Cutibacterium acnes PA 12 1 L1, version 2.01. It holds 4 reactions and 5 genes.

1. Adenine Phosphoribosyltransferase, EC 2.4.2.7, 2.4.2.8
   Adenine + 5-Phospho-alpha-D-ribose 1-diphosphate -> AMP + Diphosphate  (cytosol)
   Genes: Cutibacterium_acnes_PA_12_1_L1__.RAST.CDS.1207

2. Guanine Phosphoribosyltransferase, EC 2.4.2.22, 2.4.2.7, 2.4.2.8
   Guanine + 5-Phospho-alpha-D-ribose 1-diphosphate -> GMP + Diphosphate  (cytosol)
   Genes: Cutibacterium_acnes_PA_12_1_L1__.RAST.CDS.287 or Cutibacterium_acnes_PA_12_1_L1__.RAST.CDS.662

3. Hypoxanthine Phosphoribosyltransferase (Hypoxanthine), EC 2.4.2.8
   Hypoxanthine + 5-Phospho-alpha-D-ribose 1-diphosphate -> IMP + Diphosphate  (cytosol)
   Genes: Cutibacterium_acnes_PA_12_1_L1__.RAST.CDS.287

4. uracil phosphoribosyltransferase, EC 2.4.2.9
   5-Phospho-alpha-D-ribose 1-diphosphate + uracil -> Diphosphate + UMP  (cytosol)
   Genes: (Cutibacterium_acnes_PA_12_1_L1__.RAST.CDS.2236 or Cutibacterium_acnes_PA_12_1_L1__.RAST.CDS.1033) and Cutibacterium_acnes_PA_12_1_L1__.RAST.CDS.1033

Genes: Cutibacterium_acnes_PA_12_1_L1__.RAST.CDS.1207, Cutibacterium_acnes_PA_12_1_L1__.RAST.CDS.287, Cutibacterium_acnes_PA_12_1_L1__.RAST.CDS.662, Cutibacterium_acnes_PA_12_1_L1__.RAST.CDS.2236, Cutibacterium_acnes_PA_12_1_L1__.RAST.CDS.1033